Protein lipoylation via exogenous pathway in Mycoplasma phocoenae

Class: Protein modification. Proteins placed by automatic annotation (unreviewed entries).

Sub-pathway: protein N(6)-(lipoyl)lysine from lipoate
Step 1 of 2: lipoate--protein ligase (EC 6.3.1.20). Genes: HGG69_00210 (A0A858U5P7)
  L-lysyl-[lipoyl-carrier protein] + (R)-lipoate + ATP = N(6)-[(R)-lipoyl]-L-lysyl-[lipoyl-carrier protein] + AMP + diphosphate + H(+) [RHEA:49288]
